Organism: Pseudomonas aeruginosa UCBPP-PA14. Proteins placed by automatic annotation (unreviewed entries).

Member: dTDP-4-dehydrorhamnose 3,5-epimerase (EC 5.1.3.13). Genes: rmlC (PA14_68210, A0A0H2ZIY2)
  dTDP-4-dehydro-6-deoxy-alpha-D-glucose = dTDP-4-dehydro-beta-L-rhamnose [RHEA:16969]
Member: dTDP-4-dehydrorhamnose reductase (EC 1.1.1.133). Genes: PA14_11250 (A0A0H2ZFV6), rmlD (PA14_68190, A0A0H2ZHP4)
  dTDP-beta-L-rhamnose + NADP(+) = dTDP-4-dehydro-beta-L-rhamnose + NADPH + H(+) [RHEA:21796]

Pathway: dTDP-L-rhamnose biosynthesis (carbohydrate biosynthesis) in Pseudomonas aeruginosa UCBPP-PA14.
